Protein homeostasis > ubiquitin-proteasome system > 26S proteasome > 20S core particle
Brassica oleracea, MapMan bin assignment (PLAZA 5.0)

Identifier: 19.2.5.1
Parent bin: Protein homeostasis > ubiquitin-proteasome system > 26S proteasome
Child terms with annotated genes: Protein homeostasis > ubiquitin-proteasome system > 26S proteasome > 20S core particle > alpha-type components (19); Protein homeostasis > ubiquitin-proteasome system > 26S proteasome > 20S core particle > beta-type components (22)

Protein homeostasis > ubiquitin-proteasome system > 26S proteasome > 20S core particle > alpha-type components (19):
- BolC1t04177H
- BolC2t09642H
- BolC2t10372H
- BolC3t17496H
- BolC3t17851H
- BolC3t21499H
- BolC4t23949H
- BolC4t23995H
- BolC4t27155H
- BolC6t36034H
- BolC6t36711H
- BolC6t36856H
- BolC6t38161H
- BolC6t40327H
- BolC7t41382H
- BolC7t45141H
- BolC8t47498H
- BolC8t50267H
- BolC9t55433H

Protein homeostasis > ubiquitin-proteasome system > 26S proteasome > 20S core particle > beta-type components (22):
BolC5t30768H BolC8t49746H BolC8t51168H BolC8t49739H BolC4t24085H BolC7t46306H BolC8t52226H BolC2t09484H BolC9t55317H BolC7t44168H BolC4t24727H BolC6t37867H BolC8t48244H BolC5t29773H BolC1t00756H BolC7t42730H BolC2t11483H BolC1t03897H BolC1t03490H BolC3t21119H BolC5t32787H BolC8t49206H
